MapMan bin: Cell wall organisation > cell wall proteins > hydroxyproline-rich glycoprotein activities > arabinogalactan-protein activities > arabinogalactan protein glycosylation > hydroxyproline-O-galactosyltransferase (HPGT)
Species: Fragaria vesca
Database: MapMan bin assignment (PLAZA 5.0)
Identifier: 21.4.1.1.5.2
Parent bin: Cell wall organisation > cell wall proteins > hydroxyproline-rich glycoprotein activities > arabinogalactan-protein activities > arabinogalactan protein glycosylation

Genes assigned to this bin (3):
- FvH4_2g28760
- FvH4_5g03830
- FvH4_7g30880
